Organism: Arabidopsis thaliana
Source: MapMan bin assignment (MapMan store resource 532)

Genes assigned to this bin (2):
- HEN2 (RNA helicase, ATP-dependent, SK12/DOB1 protein)
- MTR4 (RNA helicase, ATP-dependent, SK12/DOB1 protein)

MapMan bin: RNA processing > RNA homeostasis > Exosome complex > associated co-factor activities > Nuclear Exosome Targeting (NEXT) activation complex > RNA helicase component MTR4/HEN2
Identifier: 16.4.2.2.3.1
Parent bin: RNA processing > RNA homeostasis > Exosome complex > associated co-factor activities > Nuclear Exosome Targeting (NEXT) activation complex
